# Ribosome - Roseovarius sp. AK1035
KEGG pathway rok03010
Organism: Roseovarius sp. AK1035 (Prokaryotes > Bacteria > Alphaproteobacteria > Roseovarius)
Genes are placed on KEGG's reference pathway by orthology. The organism may not use every step.
Class: Genetic Information Processing > Translation

Genes
* RAK1035_3932: 16S ribosomal RNA [K01977]
* RAK1035_3938: 16S ribosomal RNA [K01977]
* RAK1035_3935: 23S ribosomal RNA [K01980]
* RAK1035_3941: 23S ribosomal RNA [K01980]
* RAK1035_3936: 5S ribosomal RNA [K01985]
* RAK1035_3942: 5S ribosomal RNA [K01985]
* RAK1035_0720: SSU ribosomal protein S1p [K02945]
* RAK1035_3002: SSU ribosomal protein S2p (SAe) [K02967]
* RAK1035_1928: SSU ribosomal protein S3p (S3e) [K02982]
* RAK1035_0202: SSU ribosomal protein S4p (S9e) [K02986]
* RAK1035_1941: SSU ribosomal protein S5p (S2e) [K02988]
* RAK1035_3445: SSU ribosomal protein S6p [K02990]
* RAK1035_1917: SSU ribosomal protein S7p (S5e) [K02992]
* RAK1035_1938: SSU ribosomal protein S8p (S15Ae) [K02994]
* RAK1035_2814: SSU ribosomal protein S9p (S16e) [K02996]
* RAK1035_1920: SSU ribosomal protein S10p (S20e) [K02946]
* RAK1035_1220: SSU ribosomal protein S11p (S14e) [K02948]
* RAK1035_1916: SSU ribosomal protein S12p (S23e) [K02950]
* RAK1035_1219: SSU ribosomal protein S13p (S18e) [K02952]
* RAK1035_1937: SSU ribosomal protein S14p (S29e), zinc-independent [K02954]
* RAK1035_1180: SSU ribosomal protein S15p (S13e) [K02956]
* RAK1035_0859: SSU ribosomal protein S16p [K02959]
* RAK1035_1933: SSU ribosomal protein S17p (S11e) [K02961]
* RAK1035_3446: SSU ribosomal protein S18p, zinc-independent [K02963]
* RAK1035_1926: SSU ribosomal protein S19p (S15e) [K02965]
* RAK1035_1291: SSU ribosomal protein S20p [K02968]
* RAK1035_0781: SSU ribosomal protein S21p [K02970]
* RAK1035_2629: LSU ribosomal protein L1p (L10Ae) [K02863]
* RAK1035_1925: LSU ribosomal protein L2p (L8e) [K02886]
* RAK1035_1921: LSU ribosomal protein L3p (L3e) [K02906]
* RAK1035_1922: LSU ribosomal protein L4p (L1e) [K02926]
* RAK1035_1936: LSU ribosomal protein L5p (L11e) [K02931]
* RAK1035_1939: LSU ribosomal protein L6p (L9e) [K02933]
* RAK1035_3447: LSU ribosomal protein L9p [K02939]
* RAK1035_2630: LSU ribosomal protein L10p (P0) [K02864]
* RAK1035_2628: LSU ribosomal protein L11p (L12e) [K02867]
* RAK1035_2631: LSU ribosomal protein L7/L12 (P1/P2) [K02935]
* RAK1035_2813: LSU ribosomal protein L13p (L13Ae) [K02871]
* RAK1035_1934: LSU ribosomal protein L14p (L23e) [K02874]
* RAK1035_1215: LSU ribosomal protein L15p (L27Ae) [K02876]
* RAK1035_1929: LSU ribosomal protein L16p (L10e) [K02878]
* RAK1035_1222: LSU ribosomal protein L17p [K02879]
* RAK1035_1940: LSU ribosomal protein L18p (L5e) [K02881]
* RAK1035_0863: LSU ribosomal protein L19p [K02884]
* RAK1035_0705: LSU ribosomal protein L20p [K02887]
* RAK1035_3215: LSU ribosomal protein L21p [K02888]
* RAK1035_1927: LSU ribosomal protein L22p (L17e) [K02890]
* RAK1035_1923: LSU ribosomal protein L23p (L23Ae) [K02892]
* RAK1035_1935: LSU ribosomal protein L24p (L26e) [K02895]
* RAK1035_3423: LSU ribosomal protein L25p [K02897]
* RAK1035_3214: LSU ribosomal protein L27p [K02899]
* RAK1035_3727: LSU ribosomal protein L28p, zinc-independent [K02902]
* RAK1035_1932: LSU ribosomal protein L29p (L35e) [K02904]
* RAK1035_1942: LSU ribosomal protein L30p (L7e) [K02907]
* RAK1035_0864: LSU ribosomal protein L31p, zinc-independent [K02909]
* RAK1035_3133: LSU ribosomal protein L32p [K02911]
* RAK1035_2477: LSU ribosomal protein L33p, zinc-independent [K02913]
* RAK1035_3118: LSU ribosomal protein L34p [K02914]
* RAK1035_0706: LSU ribosomal protein L35p [K02916]
* RAK1035_3566: LSU ribosomal protein L36p [K02919]
